# Glycosphingolipid biosynthesis - globo and isoglobo series - Dendroctonus ponderosae (mountain pine beetle)
KEGG pathway dpa00603
Organism: Dendroctonus ponderosae (mountain pine beetle) (Eukaryotes > Animals > Insects > Coleoptera)
The steps and any description are KEGG's general ones. This genome's genes are matched to them by orthology.
Class: Metabolism > Glycan biosynthesis and metabolism

[Reactions]
  Lactosylceramide => Globotriaosylceramide. UDP-D-galactose + Lactosylceramide <=> UDP + Globotriaosylceramide (R05960, EC 2.4.1.228). Catalysed by lactosylceramide 4-alpha-galactosyltransferase: 109537807, 109543422.
  Globoside => Globotriaosylceramide. H2O + Globoside <=> N-Acetyl-D-galactosamine + Globotriaosylceramide (R05963, EC 3.2.1.52). Catalysed by hexosaminidase: 109534636, Hexo2 (109541060), 109542573, 109542577, 109543022.
  Galactosylgloboside => Globo-H. GDP-L-fucose + Galactosylgloboside <=> GDP + Globo-H (R05968, EC 2.4.1.69). Catalysed by galactoside 2-L-fucosyltransferase 1/2: 109540163, 109540165, 109542888, 109542896.
  Forssman antigen => Globoside. H2O + Forssman antigen <=> N-Acetyl-D-galactosamine + Globoside (R05966, EC 3.2.1.49). Catalysed by alpha-N-acetylgalactosaminidase: 109533489.
  Globoside => IV4-alpha-Gal-Gb4Cer. UDP-D-galactose + Globoside <=> UDP + IV4-alpha-Gal-Gb4Cer (R11376, EC 2.4.1.228). Catalysed by lactosylceramide 4-alpha-galactosyltransferase: 109537807, 109543422.
  NORint => NOR2 antigen. UDP-D-galactose + NORint <=> UDP + NOR2 antigen (R11377, EC 2.4.1.228). Catalysed by lactosylceramide 4-alpha-galactosyltransferase: 109537807, 109543422.
